Lipopolysaccharide biosynthesis - Halotia branconii
KEGG pathway hbq00540
Organism: Halotia branconii (Prokaryotes > Bacteria > Cyanobacteriota > Halotia)
The steps and any description are KEGG's general ones. This genome's genes are matched to them by orthology.
Class: Metabolism > Glycan biosynthesis and metabolism

Lipopolysaccharide (LPS) is the major component of the outer membrane of Gram-negative bacteria consisting of three domains: a hydrophobic anchor called lipid A, a non-repeating core oligosaccharide (OS) and a repetitive glycan polymer called O-antigen or O-polysaccharide (O-PS). The enzymes for the biosynthesis of lipid A are well conserved among Gram-negative bacterial species. The core OS connecting lipid A with O-antigen is divided into inner and outer parts. Five core types, K-12 and R1-R4, are identified in Escherichia coli, with the common inner part composed of Kdo (ketodeoxyoctulosonic acid) and Hep (heptose) residues and the outer part made of various sugar residues. O-antigen is the most variable part used for serotyping of pathogenic Escherichia coli, where about 170 types are known. All three domains are involved in toxicity, pathogenicity, antimicrobial resistance and other activities.

Reactions
  UDP-N-acetyl-alpha-D-glucosamine => UDP-3-O-(3-hydroxytetradecanoyl)-N-acetylglucosamine. (3R)-3-Hydroxytetradecanoyl-[acyl-carrier protein] + UDP-N-acetyl-alpha-D-glucosamine <=> Acyl-carrier protein + UDP-3-O-(3-hydroxytetradecanoyl)-N-acetylglucosamine (R04567, EC 2.3.1.129). Catalysed by UDP-N-acetylglucosamine acyltransferase: lpxA (QI031_20985).
  UDP-3-O-(3-hydroxytetradecanoyl)-N-acetylglucosamine => UDP-3-O-(3-hydroxytetradecanoyl)-D-glucosamine. UDP-3-O-(3-hydroxytetradecanoyl)-N-acetylglucosamine + H2O <=> UDP-3-O-(3-hydroxytetradecanoyl)-D-glucosamine + Acetate (R04587, EC 3.5.1.108). Catalysed by UDP-3-O-[3-hydroxymyristoyl] N-acetylglucosamine deacetylase: lpxC (QI031_20975).
  UDP-3-O-(3-hydroxytetradecanoyl)-D-glucosamine => UDP-2,3-bis(3-hydroxytetradecanoyl)glucosamine. UDP-3-O-(3-hydroxytetradecanoyl)-D-glucosamine + (3R)-3-Hydroxytetradecanoyl-[acyl-carrier protein] <=> UDP-2,3-bis(3-hydroxytetradecanoyl)glucosamine + Acyl-carrier protein (R04550, EC 2.3.1.191). Catalysed by UDP-3-O-[3-hydroxymyristoyl] glucosamine N-acyltransferase: lpxD (QI031_23075).
  UDP-2,3-bis(3-hydroxytetradecanoyl)glucosamine + Lipid X => Lipid A disaccharide. UDP-2,3-bis(3-hydroxytetradecanoyl)glucosamine + Lipid X <=> UDP + Lipid A disaccharide (R04606, EC 2.4.1.182). Catalysed by lipid-A-disaccharide synthase: lpxB (QI031_20990).
